MapMan bin: Solute transport > primary active transport > V-type ATPase complex > peripheral V1 subcomplex > subunit A
Species: Spirodela polyrhiza
Database: MapMan bin assignment (PLAZA 5.0)
Identifier: 24.1.1.2.1
Parent bin: Solute transport > primary active transport > V-type ATPase complex > peripheral V1 subcomplex

Genes assigned to this bin (1):
- Spipo5G0068300
